AGORA2 Olsenella profusa F019501: Lipopolysaccharide biosynthesis
Organism: Olsenella profusa F019501
3 reactions and 3 genes.
Reactions are grouped by the subsystem they have in other AGORA2 strains.

- hydrogenphosphate + Sucrose <-> D-Fructose + D-Glucose 1-phosphate in the cytoplasm. Glucosyltransferase IV, reversible (EC 2.4.1.-), encoded by g.207382.CDS.960. MetaNetX MNXR79288.
- CTP + 3-Deoxy-D-manno-2-octulosonate -> CMP-3-deoxy-D-manno-octulosonate + Diphosphate in the cytoplasm. 3-deoxy-manno-octulosonate cytidylyltransferase (EC 2.7.7.38), encoded by g.207382.CDS.675. MetaNetX MNXR69298.
- dTDP-4-dehydro-6-deoxy-L-mannose(2-) + proton + Nicotinamide adenine dinucleotide phosphate - reduced <-> dTDP-L-rhamnose + Nicotinamide adenine dinucleotide phosphate in the cytoplasm. dTDP-4-dehydrorhamnose reductase, reversible (EC 1.1.1.133), encoded by g.207382.CDS.1563 or g.207382.CDS.1563. MetaNetX MNXR69950.